Pathway: Pantothenate and CoA biosynthesis - Saccoglossus kowalevskii (acorn worm)
KEGG pathway sko00770
Organism: Saccoglossus kowalevskii (acorn worm) (Eukaryotes > Animals > other Deuterostomes > Hemichordates)
The steps and any description are KEGG's general ones. This genome's genes are matched to them by orthology.
Class: Metabolism > Metabolism of cofactors and vitamins

Pyrimidine degradation, uracil => beta-alanine, thymine => 3-aminoisobutanoate (module M00046, complete in this genome)
(1) Uracil <=> 5,6-Dihydrouracil. 5,6-Dihydrouracil + NADP+ <=> Uracil + NADPH + H+ (R00978, EC 1.3.1.2). Catalysed by dihydropyrimidine dehydrogenase (NADP+): 100374659.
(2) 5,6-Dihydrouracil => 3-Ureidopropionate. 5,6-Dihydrouracil + H2O <=> 3-Ureidopropionate (R02269, EC 3.5.2.2). Catalysed by dihydropyrimidinase: 100372131.
(3) 3-Ureidopropionate => beta-Alanine. 3-Ureidopropionate + H2O <=> beta-Alanine + CO2 + Ammonia (R00905, EC 3.5.1.6). Catalysed by beta-ureidopropionase: 100374438.
(4) New starting compound: Thymine => (R)-5,6-Dihydrothymine. (R)-5,6-Dihydrothymine + NADP+ <=> Thymine + NADPH + H+ (R01415, EC 1.3.1.2). Catalysed by dihydropyrimidine dehydrogenase (NADP+): 100374659.
(5) (R)-5,6-Dihydrothymine => (R)-3-Ureidoisobutyrate. (R)-5,6-Dihydrothymine + H2O <=> (R)-3-Ureidoisobutyrate (R03055, EC 3.5.2.2). Catalysed by dihydropyrimidinase: 100372131.
(6) (R)-3-Ureidoisobutyrate => (R)-3-Amino-2-methylpropanoate. (R)-3-Ureidoisobutyrate + H2O <=> (R)-3-Amino-2-methylpropanoate + CO2 + Ammonia (R04666, EC 3.5.1.6). Catalysed by beta-ureidopropionase: 100374438.

Further reactions
* (R)-4'-Phosphopantothenoyl-L-cysteine => Pantetheine 4'-phosphate. (R)-4'-Phosphopantothenoyl-L-cysteine <=> Pantetheine 4'-phosphate + CO2 (R03269, EC 4.1.1.36). Catalysed by phosphopantothenoylcysteine decarboxylase: 100373160.
* Pantetheine 4'-phosphate <=> Dephospho-CoA. ATP + Pantetheine 4'-phosphate <=> Diphosphate + Dephospho-CoA (R03035, EC 2.7.7.3). Catalysed by phosphopantetheine adenylyltransferase / dephospho-CoA kinase: 100370768.
* L-Valine <=> 3-Methyl-2-oxobutanoic acid. L-Valine + 2-Oxoglutarate <=> 3-Methyl-2-oxobutanoic acid + L-Glutamate (R01214, EC 2.6.1.42). Catalysed by branched-chain amino acid aminotransferase: 100370344.
* L-Aspartate => beta-Alanine. L-Aspartate <=> beta-Alanine + CO2 (R00489, EC 4.1.1.11). Catalysed by sulfinoalanine decarboxylase / aspartate 1-decarboxylase: 100373513, 102803148.
* Pantothenate => D-4'-Phosphopantothenate. ATP + Pantothenate <=> ADP + D-4'-Phosphopantothenate (R03018, EC 2.7.1.33). Catalysed by type II pantothenate kinase: 100369486.
* Dephospho-CoA => CoA. ATP + Dephospho-CoA <=> ADP + CoA (R00130, EC 2.7.1.24). Catalysed by phosphopantetheine adenylyltransferase / dephospho-CoA kinase: 100370768.
* 3-Aminopropanal => beta-Alanine. 3-Aminopropanal + NAD+ + H2O <=> beta-Alanine + NADH + H+ (R00904, EC 1.2.1.3). Catalysed by aldehyde dehydrogenase (NAD+): 100367555, 100373465, 100375876, 100377174.
* Pantetheine 4'-phosphate <=> Dephospho-CoA. Dephospho-CoA + H2O <=> Pantetheine 4'-phosphate + AMP (R03036, EC 3.6.1.9). Catalysed by ectonucleotide pyrophosphatase/phosphodiesterase family member 1/3: 102800943, 102806139.
* CoA + Apo-[acyl-carrier protein] => Acyl-carrier protein + Adenosine 3',5'-bisphosphate. CoA + Apo-[acyl-carrier protein] <=> Adenosine 3',5'-bisphosphate + Acyl-carrier protein (R01625, EC 2.7.8.-). Catalysed by 4'-phosphopantetheinyl transferase: 100379009.
* Pantetheine => Pantetheine 4'-phosphate. ATP + Pantetheine <=> ADP + Pantetheine 4'-phosphate (R02971, EC 2.7.1.33). Catalysed by type II pantothenate kinase: 100369486.
* Pantetheine => Pantothenate. Pantetheine + H2O <=> Pantothenate + Cysteamine (R02973, EC 3.5.1.92). Catalysed by pantetheine hydrolase: 100371918.
* N-((R)-Pantothenoyl)-L-cysteine => (R)-4'-Phosphopantothenoyl-L-cysteine. ATP + N-((R)-Pantothenoyl)-L-cysteine <=> ADP + (R)-4'-Phosphopantothenoyl-L-cysteine (R04391, EC 2.7.1.33). Catalysed by type II pantothenate kinase: 100369486.

Modules complete in this genome
* Pyrimidine degradation, uracil => beta-alanine, thymine => 3-aminoisobutanoate (M00046)
